Nucleotide Salvage Pathway in Tranquillimonas alkanivorans DSM 19547
Subsystem of EMBL GEMs Tranquillimonas alkanivorans DSM 19547, a genome-scale metabolic model of Tranquillimonas alkanivorans DSM 19547. It holds 97 reactions and 55 genes.
The model file names no subsystems; reactions are grouped by the subsystem or pathway that their identifiers have in BiGG, VMH, KEGG or MetaCyc, so a group may be only a fragment of its pathway.

1. 2',3'-cyclic-nucleotide phosphodiesterase (UMP) (periplasm) (23PDE2pp), EC 3.1.4.16
   2',3'-Cyclic UMP + H2O -> 3'-UMP + H+  (periplasm)
   Genes: WP_093417731.1

2. 3'-nucleotidase (UMP) (periplasm) (3NTD2pp), EC 3.1.3.6
   3'-UMP + H2O -> Phosphate + Uridine  (periplasm)
   Genes: WP_093417731.1

3. 2',3'-cyclic-nucleotide phosphodiesterase (CMP) (periplasm) (23PDE4pp), EC 3.1.4.16
   2',3'-Cyclic CMP + H2O -> 3'-cmp + H+  (periplasm)
   Genes: WP_093417731.1

4. 3'-nucleotidase (CMP) (periplasm) (3NTD4pp), EC 3.1.3.6
   3'-cmp + H2O -> Cytidine + Phosphate  (periplasm)
   Genes: WP_093417731.1

5. 2',3'-cyclic-nucleotide phosphodiesterase (AMP) (periplasm) (23PDE7pp), EC 3.1.4.16
   2',3'-Cyclic AMP + H2O -> 3'-AMP + H+  (periplasm)
   Genes: WP_093417731.1

6. 3'-nucleotidase (AMP) (periplasm) (3NTD7pp), EC 3.1.3.6
   3'-AMP + H2O -> Adenosine + Phosphate  (periplasm)
   Genes: WP_093417731.1

7. 2',3'-cyclic-nucleotide phosphodiesterase (GMP) (periplasm) (23PDE9pp), EC 3.1.4.16
   2',3'-Cyclic GMP + H2O -> 3'-GMP + H+  (periplasm)
   Genes: WP_093417731.1

8. 3'-nucleotidase (GMP) (periplasm) (3NTD9pp), EC 3.1.3.6
   3'-GMP + H2O -> Guanosine + Phosphate  (periplasm)
   Genes: WP_093417731.1

9. Adenylate kinase (ADK1), EC 2.7.4.3
   AMP + ATP <-> 2 ADP  (cytosol)
   Genes: WP_093420830.1 or WP_093423279.1

10. Adentylate kinase (GTP) (ADK3), EC 2.7.4.4
   AMP + GTP <-> ADP + GDP  (cytosol)
   Genes: WP_093420830.1 or WP_093423279.1

11. Adenylate cyclase (ADNCYC), EC 4.6.1.1
   ATP -> CAMP + Diphosphate  (cytosol)

12. 3',5'-cyclic-nucleotide phosphodiesterase (PDE1), EC 3.1.4.53
   CAMP + H2O -> AMP + H+  (cytosol)
   Genes: WP_093423484.1

13. AMP nucleosidase (AMPN), EC 3.2.2.4
   AMP + H2O -> Adenine + Alpha-D-Ribose 5-phosphate  (cytosol)
   Genes: WP_093417091.1

14. Adenine deaminase (ADD), EC 3.5.4.2
   Adenine + H+ + H2O -> Hypoxanthine + Ammonium  (cytosol)
   Genes: WP_093416364.1

15. Hypoxanthine dehydrogenase (HXAND), EC 1.17.1.4
   H2O + Hypoxanthine + Nicotinamide adenine dinucleotide -> H+ + Nicotinamide adenine dinucleotide - reduced + Xanthine  (cytosol)
   Genes: WP_093419592.1 or WP_093421684.1 or WP_093425324.1 or (WP_093424390.1 and WP_093424393.1)

16. Purine-nucleoside phosphorylase (Xanthosine) (PUNP7), EC 2.4.2.1
   Phosphate + Xanthosine <-> Alpha-D-Ribose 1-phosphate + Xanthine  (cytosol)
   Genes: WP_093420518.1 or WP_093420540.1

17. Purine-nucleoside phosphorylase (Adenosine) (PUNP1), EC 2.4.2.1
   Adenosine + Phosphate <-> Adenine + Alpha-D-Ribose 1-phosphate  (cytosol)
   Genes: WP_093420518.1 or WP_093420540.1

18. Adenine phosphoribosyltransferase (ADPT), EC 2.4.2.8
   Adenine + 5-Phospho-alpha-D-ribose 1-diphosphate -> AMP + Diphosphate  (cytosol)
   Genes: WP_093418138.1

19. Purine-nucleoside phosphorylase (Deoxyadenosine) (PUNP2), EC 2.4.2.1
   Deoxyadenosine + Phosphate <-> 2-Deoxy-D-ribose 1-phosphate + Adenine  (cytosol)
   Genes: WP_093420518.1 or WP_093420540.1

20. Deoxyuridine phosphorylase (DURIPP), EC 2.4.2.4
   Deoxyuridine + Phosphate <-> 2-Deoxy-D-ribose 1-phosphate + Uracil  (cytosol)
   Genes: WP_093420518.1 or WP_093420540.1 or WP_093423399.1 or WP_093425963.1

21. Purine-nucleoside phosphorylase (Deoxyguanosine) (PUNP4), EC 2.4.2.4
   Deoxyguanosine + Phosphate <-> 2-Deoxy-D-ribose 1-phosphate + Guanine  (cytosol)
   Genes: WP_093420518.1 or WP_093420540.1

22. Purine-nucleoside phosphorylase (Deoxyinosine) (PUNP6), EC 2.4.2.4
   Deoxyinosine + Phosphate <-> 2-Deoxy-D-ribose 1-phosphate + Hypoxanthine  (cytosol)
   Genes: WP_093420518.1 or WP_093420540.1

23. Thymidine phosphorylase (TMDPP), EC 2.4.2.4
   Phosphate + Thymidine <-> 2-Deoxy-D-ribose 1-phosphate + Thymine  (cytosol)
   Genes: WP_093423399.1 or WP_093425963.1

24. Hypoxanthine phosphoribosyltransferase (Hypoxanthine) (HXPRT), EC 2.4.2.8
   Hypoxanthine + 5-Phospho-alpha-D-ribose 1-diphosphate -> IMP + Diphosphate  (cytosol)
   Genes: WP_093418530.1 or WP_093422119.1

25. 5'-nucleotidase (IMP) (NTD11), EC 3.1.3.5
   H2O + IMP -> Inosine + Phosphate  (cytosol)
   Genes: WP_093419364.1

26. Inosine hydrolase (INSH), EC 3.2.2.8
   H2O + Inosine -> Hypoxanthine + D-Ribose  (cytosol)
   Genes: WP_093418509.1

27. Purine-nucleoside phosphorylase (Inosine) (PUNP5), EC 2.4.2.15
   Inosine + Phosphate <-> Hypoxanthine + Alpha-D-Ribose 1-phosphate  (cytosol)
   Genes: WP_093420518.1 or WP_093420540.1

28. Purine-nucleoside phosphorylase (Guanosine) (PUNP3), EC 2.4.2.15
   Guanosine + Phosphate <-> Guanine + Alpha-D-Ribose 1-phosphate  (cytosol)
   Genes: WP_093420518.1 or WP_093420540.1

29. Guanine deaminase (GUAD), EC 3.5.4.3
   Guanine + H+ + H2O -> Ammonium + Xanthine  (cytosol)
   Genes: WP_093418865.1

30. Xanthine dehydrogenase (XAND), EC 1.17.1.4
   H2O + Nicotinamide adenine dinucleotide + Xanthine -> H+ + Nicotinamide adenine dinucleotide - reduced + Urate  (cytosol)
   Genes: WP_093418644.1 or WP_093419592.1 or WP_093421684.1 or WP_093425324.1 or (WP_093424390.1 and WP_093424393.1)

31. Xanthine phosphoribosyltransferase (XPPT), EC 2.4.2.8
   5-Phospho-alpha-D-ribose 1-diphosphate + Xanthine -> Diphosphate + Xanthosine 5'-phosphate  (cytosol)
   Genes: WP_093418530.1

32. 5'-nucleotidase (XMP) (NTD10), EC 3.1.3.5
   H2O + Xanthosine 5'-phosphate -> Phosphate + Xanthosine  (cytosol)
   Genes: WP_093417731.1 or WP_093419364.1

33. Xanthosine hydrolase (XTSNH), EC 3.2.2.1
   H2O + Xanthosine -> D-Ribose + Xanthine  (cytosol)
   Genes: WP_093418509.1

34. Guanine phosphoribosyltransferase (GUAPRT), EC 2.4.2.8
   Guanine + 5-Phospho-alpha-D-ribose 1-diphosphate -> GMP + Diphosphate  (cytosol)
   Genes: WP_093418530.1 or WP_093422119.1

35. Guanylate kinase (GMP:ATP) (GK1), EC 2.7.4.8
   ATP + GMP <-> ADP + GDP  (cytosol)
   Genes: WP_093419993.1

36. 5'-nucleotidase (GMP) (NTD9), EC 3.1.3.5
   GMP + H2O -> Guanosine + Phosphate  (cytosol)
   Genes: WP_093417731.1 or WP_093419364.1

37. Uracil phosphoribosyltransferase (UPPRT), EC 2.4.2.9
   5-Phospho-alpha-D-ribose 1-diphosphate + Uracil -> Diphosphate + UMP  (cytosol)
   Genes: WP_093423406.1

38. 5'-nucleotidase (UMP) (NTD2), EC 3.1.3.5
   H2O + UMP -> Phosphate + Uridine  (cytosol)
   Genes: WP_093416676.1 or WP_093417731.1 or WP_093419364.1 or WP_093425346.1

39. Uridine kinase  ATPUridine (URIK1), EC 2.7.1.48
   ATP + Uridine -> ADP + H+ + UMP  (cytosol)
   Genes: WP_093422503.1

40. UMP kinase (UMPK), EC 2.7.4.4
   ATP + UMP <-> ADP + UDP  (cytosol)
   Genes: WP_093416629.1 or WP_093419736.1

41. Uridine kinase (GTP:Uridine) (URIK2), EC 2.7.1.48
   GTP + Uridine -> GDP + H+ + UMP  (cytosol)
   Genes: WP_093422503.1

42. ATP amine hydrolysis (spontaneous) (ATPHs), EC 3.5.4.18
   ATP + H+ + H2O -> ITP + Ammonium  (cytosol)
   Genes: none (spontaneous)

43. Adentylate kinase (ITP) (ADK4)
   AMP + ITP <-> ADP + IDP  (cytosol)
   Genes: WP_093420830.1 or WP_093423279.1

44. Nucleoside triphosphate pyrophosphorylase (itp) (NTPP9), EC 3.6.1.8
   H2O + ITP -> H+ + IMP + Diphosphate  (cytosol)
   Genes: WP_093417509.1

45. Cytosine deaminase (CSND), EC 3.5.4.1
   Cytosine + H+ + H2O -> Ammonium + Uracil  (cytosol)
   Genes: WP_093419340.1

46. Cytidylate kinase (CMP) (CYTK1), EC 2.7.4.25
   ATP + CMP <-> ADP + CDP  (cytosol)
   Genes: WP_093416629.1 or WP_093419736.1

47. Nucleoside-diphosphate kinase (ATP:CDP) (NDPK3), EC 2.7.4.6
   ATP + CDP <-> ADP + CTP  (cytosol)
   Genes: WP_093421156.1 or WP_093423279.1

48. Nucleoside triphosphate pyrophosphorylase (ctp) (NTPP4), EC 3.6.1.8
   CTP + H2O -> CMP + H+ + Diphosphate  (cytosol)
   Genes: WP_093417329.1 or WP_093421211.1

49. Ribonucleoside-diphosphate reductase (CDP) (RNDR3), EC 1.17.4.1
   CDP + Reduced thioredoxin -> DCDP + H2O + Oxidized thioredoxin  (cytosol)
   Genes: WP_093417652.1 or WP_093418540.1 or WP_093420488.1 or WP_093425337.1

50. Cytidylate kinase (dCMP) (CYTK2), EC 2.7.4.25
   ATP + DCMP <-> ADP + DCDP  (cytosol)
   Genes: WP_093416629.1 or WP_093419736.1

51. Nucleoside-diphosphate kinase (ATP:dCDP) (NDPK7), EC 2.7.4.6
   ATP + DCDP <-> ADP + DCTP  (cytosol)
   Genes: WP_093421156.1 or WP_093423279.1

52. Nucleoside triphosphate pyrophosphorylase (dctp) (NTPP3), EC 3.6.1.65
   DCTP + H2O -> DCMP + H+ + Diphosphate  (cytosol)
   Genes: WP_093417329.1 or WP_093421211.1

53. 5'-nucleotidase (dCMP) (NTD3), EC 3.1.3.89
   DCMP + H2O -> Deoxycytidine + Phosphate  (cytosol)
   Genes: WP_093417731.1 or WP_093419364.1

54. Deoxycytidine deaminase (DCYTD), EC 3.5.4.5
   Deoxycytidine + H+ + H2O -> Deoxyuridine + Ammonium  (cytosol)
   Genes: WP_093423396.1

55. Deoxyuridine kinase (ATP:Deoxyuridine) (DURIK1), EC 2.7.1.21
   ATP + Deoxyuridine -> ADP + DUMP + H+  (cytosol)
   Genes: WP_093418223.1 or WP_093423914.1 or WP_093423953.1

56. 5'-nucleotidase (dUMP) (NTD1), EC 3.1.3.89
   DUMP + H2O -> Deoxyuridine + Phosphate  (cytosol)
   Genes: WP_093416676.1 or WP_093417731.1 or WP_093419364.1 or WP_093425346.1

57. Uridylate kinase (dUMP) (URIDK2r), EC 2.7.4.9
   ATP + DUMP <-> ADP + DUDP  (cytosol)
   Genes: WP_093416629.1 or WP_093419736.1

58. Nucleoside-diphosphate kinase (ATP:dUDP) (NDPK6), EC 2.7.4.6
   ATP + DUDP <-> ADP + DUTP  (cytosol)
   Genes: WP_093421156.1 or WP_093423279.1

59. DUTP diphosphatase (DUTPDP), EC 3.6.1.23
   DUTP + H2O -> DUMP + H+ + Diphosphate  (cytosol)
   Genes: WP_093424341.1

60. Diguanylate cyclase (DGUNC)
   2 GTP -> 2 Diphosphate + Cyclic diguanosine monophosphate  (cytosol)
   Genes: WP_093416777.1 or WP_093417959.1 or WP_093417975.1 or WP_093420003.1 or WP_093420867.1 or WP_093420870.1 or WP_093422140.1

61. GTP amine hydrolysis (spontaneous) (GTPHs)
   GTP + H+ + H2O -> Ammonium + XTP  (cytosol)
   Genes: none (spontaneous)

62. Nucleoside triphosphate pyrophosphorylase (xtp) (NTPP11), EC 3.6.1.66
   H2O + XTP -> H+ + Diphosphate + Xanthosine 5'-phosphate  (cytosol)
   Genes: WP_093417509.1

63. Linear diguanylate phosphodiesterase (LDGUNPD)
   H2O + 5-Phosphoguanylyl(3->5)guanosine -> 2 GMP + H+  (cytosol)

64. Nucleoside-diphosphate kinase (ATP:GDP) (NDPK1), EC 2.7.4.6
   ATP + GDP <-> ADP + GTP  (cytosol)
   Genes: WP_093421156.1 or WP_093423279.1

65. Nucleoside-diphosphate kinase (ATP:UDP) (NDPK2), EC 2.7.4.6
   ATP + UDP <-> ADP + UTP  (cytosol)
   Genes: WP_093421156.1 or WP_093423279.1

66. Nucleoside triphosphate pyrophosphorylase (utp) (NTPP8), EC 3.6.1.8
   H2O + UTP -> H+ + Diphosphate + UMP  (cytosol)
   Genes: WP_093421211.1

67. Nicotinate-nucleotide adenylyltransferase (NNATr), EC 2.7.7.18
   ATP + H+ + Nicotinate D-ribonucleotide <-> Deamino-NAD+ + Diphosphate  (cytosol)
   Genes: WP_093420641.1

68. 5'-nucleotidase (CMP) (NTD4), EC 3.1.3.91
   CMP + H2O -> Cytidine + Phosphate  (cytosol)
   Genes: WP_093417731.1 or WP_093419364.1

69. Cytidine deaminase (CYTD), EC 3.5.4.5
   Cytidine + H+ + H2O -> Ammonium + Uridine  (cytosol)
   Genes: WP_093423396.1

70. ATP:cytidine 5'-phosphotransferase (CYTDK1), EC 2.7.1.48
   ATP + Cytidine -> ADP + CMP + H+  (cytosol)
   Genes: WP_093422503.1

71. Cytidine kinase (GTP) (CYTDK2), EC 2.7.1.48
   Cytidine + GTP -> CMP + GDP + H+  (cytosol)
   Genes: WP_093422503.1

72. 5'-nucleotidase (AMP) (NTD7), EC 3.1.3.5
   AMP + H2O -> Adenosine + Phosphate  (cytosol)
   Genes: WP_093417731.1 or WP_093419364.1

73. Adenosine deaminase (ADA), EC 3.5.4.4
   Adenosine + H+ + H2O -> Inosine + Ammonium  (cytosol)
   Genes: WP_093423404.1

74. Adenosine kinase (ADNK1), EC 2.7.1.74
   Adenosine + ATP -> ADP + AMP + H+  (cytosol)
   Genes: WP_093423279.1

75. Nucleoside triphosphate pyrophosphorylase (gtp) (NTPP2), EC 3.6.1.8
   GTP + H2O -> GMP + H+ + Diphosphate  (cytosol)
   Genes: WP_093417329.1 or WP_093421211.1

76. Nucleoside triphosphate pyrophosphorylase (atp) (NTPP6), EC 3.6.1.8
   ATP + H2O -> AMP + H+ + Diphosphate  (cytosol)
   Genes: WP_093421211.1

77. Ribonucleoside-diphosphate reductase (ADP) (RNDR1), EC 1.17.4.1
   ADP + Reduced thioredoxin -> DADP + H2O + Oxidized thioredoxin  (cytosol)
   Genes: WP_093417652.1 or WP_093418540.1 or WP_093420488.1 or WP_093425337.1

78. Deoxyadenylate kinase (DADK), EC 2.7.4.3
   ATP + DAMP <-> ADP + DADP  (cytosol)
   Genes: WP_093417817.1 or WP_093420830.1 or WP_093423279.1

79. Nucleoside-diphosphate kinase (ATP:dADP) (NDPK8), EC 2.7.4.6
   ATP + DADP <-> ADP + DATP  (cytosol)
   Genes: WP_093421156.1 or WP_093423279.1

80. DATP amine hydrolysis (spontaneous) (DATPHs)
   DATP + H+ + H2O -> DITP + Ammonium  (cytosol)
   Genes: none (spontaneous)

81. Nucleoside triphosphate pyrophosphorylase (ditp) (NTPP10), EC 3.6.1.66
   DITP + H2O -> DIMP + H+ + Diphosphate  (cytosol)
   Genes: WP_093417509.1

82. 5'-nucleotidase (dIMP) (NTD12)
   DIMP + H2O -> Deoxyinosine + Phosphate  (cytosol)
   Genes: WP_093419364.1

83. Nucleoside triphosphate pyrophosphorylase (datp) (NTPP5), EC 3.6.1.19
   DATP + H2O -> DAMP + H+ + Diphosphate  (cytosol)
   Genes: WP_093421211.1

84. 5'-nucleotidase (dAMP) (NTD6), EC 3.1.3.89
   DAMP + H2O -> Deoxyadenosine + Phosphate  (cytosol)
   Genes: WP_093417731.1 or WP_093419364.1

85. Deoxyadenosine deaminase (DADA), EC 3.5.4.4
   Deoxyadenosine + H+ + H2O -> Deoxyinosine + Ammonium  (cytosol)
   Genes: WP_093423404.1

86. Ribonucleoside-diphosphate reductase (GDP) (RNDR2), EC 1.17.4.1
   GDP + Reduced thioredoxin -> DGDP + H2O + Oxidized thioredoxin  (cytosol)
   Genes: WP_093417652.1 or WP_093418540.1 or WP_093420488.1 or WP_093425337.1

87. Deoxyguanylate kinase (dGMP:ATP) (DGK1), EC 2.7.4.8
   ATP + DGMP <-> ADP + DGDP  (cytosol)
   Genes: WP_093419993.1

88. Nucleoside-diphosphate kinase (ATP:dGDP) (NDPK5), EC 2.7.4.6
   ATP + DGDP <-> ADP + DGTP  (cytosol)
   Genes: WP_093421156.1 or WP_093423279.1

89. Nucleoside triphosphate pyrophosphorylase (dgtp) (NTPP1), EC 3.6.1.19
   DGTP + H2O -> DGMP + H+ + Diphosphate  (cytosol)
   Genes: WP_093417329.1 or WP_093421211.1

90. 5'-nucleotidase (dGMP) (NTD8), EC 3.1.3.89
   DGMP + H2O -> Deoxyguanosine + Phosphate  (cytosol)
   Genes: WP_093417731.1 or WP_093419364.1

91. Nucleoside triphosphate tripolyhydrolase (NTPTP1), EC 3.1.5.1
   DGTP + H2O -> Deoxyguanosine + Inorganic triphosphate  (cytosol)
   Genes: WP_093421752.1

92. Ribonucleoside-diphosphate reductase (UDP) (RNDR4), EC 1.17.4.1
   Reduced thioredoxin + UDP -> DUDP + H2O + Oxidized thioredoxin  (cytosol)
   Genes: WP_093417652.1 or WP_093418540.1 or WP_093420488.1 or WP_093425337.1

93. DTMP kinase (DTMPK), EC 2.7.4.9
   ATP + DTMP <-> ADP + DTDP  (cytosol)
   Genes: WP_093422769.1

94. Nucleoside-diphosphate kinase (ATP:dTDP) (NDPK4), EC 2.7.4.6
   ATP + DTDP <-> ADP + DTTP  (cytosol)
   Genes: WP_093421156.1 or WP_093423279.1

95. Nucleoside triphosphate pyrophosphorylase (dttp) (NTPP7), EC 3.6.1.19
   DTTP + H2O -> DTMP + H+ + Diphosphate  (cytosol)
   Genes: WP_093421211.1

96. 5'-nucleotidase (dTMP) (NTD5), EC 3.1.3.89
   DTMP + H2O -> Phosphate + Thymidine  (cytosol)
   Genes: WP_093416676.1 or WP_093417731.1 or WP_093419364.1 or WP_093425346.1

97. Thymidine kinase (ATP:thymidine) (TMDK1), EC 2.7.1.21
   ATP + Thymidine -> ADP + DTMP + H+  (cytosol)
   Genes: WP_093418223.1 or WP_093423914.1 or WP_093423953.1